Phenylalanine metabolism - Vagococcus zengguangii
KEGG pathway vao00360
Organism: Vagococcus zengguangii (Prokaryotes > Bacteria > Bacilli > Vagococcus)
Projected from a reference pathway through KEGG orthologs, so not all of it need apply to this organism.
Only part of this genome's gene assignments is listed here.
Class: Metabolism > Amino acid metabolism

## Reactions
  (3S)-3-Hydroxyadipyl-CoA => 3-Oxoadipyl-CoA. (3S)-3-Hydroxyadipyl-CoA + NAD+ <=> 3-Oxoadipyl-CoA + NADH + H+ (R06941, EC 1.1.1.157). Catalysed by 3-hydroxybutyryl-CoA dehydrogenase: FA707_01610.
